Organism: Morella rubra. Proteins placed by automatic annotation (unreviewed entries).

Member: enoyl-CoA hydratase (EC 4.2.1.17); 3-hydroxybutyryl-CoA epimerase (EC 5.1.2.3); Delta(3)-Delta(2)-enoyl-CoA isomerase (EC 5.3.3.8). Genes: CJ030_MR6G016112 (A0A6A1VAQ6), CJ030_MR5G017228 (A0A6A1VMT7), CJ030_MR5G017230 (A0A6A1VPU6), CJ030_MR5G017231 (A0A6A1VQS2)
  a (3S)-3-hydroxyacyl-CoA = a (2E)-enoyl-CoA + H2O [RHEA:16105]
  a 4-saturated-(3S)-3-hydroxyacyl-CoA = a (3E)-enoyl-CoA + H2O [RHEA:20724]
  (3S)-3-hydroxybutanoyl-CoA = (3R)-3-hydroxybutanoyl-CoA [RHEA:21760]
  a (3E)-enoyl-CoA = a 4-saturated (2E)-enoyl-CoA [RHEA:45228]
  a (3Z)-enoyl-CoA = a 4-saturated (2E)-enoyl-CoA [RHEA:45900]

Pathway: fatty acid beta-oxidation (lipid metabolism) in Morella rubra.
